Phosphatidylinositol phosphate biosynthesis in Danionella cerebrum

Class: Phospholipid metabolism. Proteins placed by automatic annotation (unreviewed entries).

Member: phosphatidylinositol-4,5-bisphosphate 3-kinase (EC 2.7.1.153). Genes: DNTS_009841 (A0A553ML47)
  a 1,2-diacyl-sn-glycero-3-phospho-(1D-myo-inositol-4,5-bisphosphate) + ATP = a 1,2-diacyl-sn-glycero-3-phospho-(1D-myo-inositol-3,4,5-trisphosphate) + ADP + H(+) [RHEA:21292]
Member: phosphatidylinositol-4,5-bisphosphate 3-kinase (EC 2.7.1.153); non-specific serine/threonine protein kinase (EC 2.7.11.1); phosphatidylinositol 3-kinase (EC 2.7.1.137). Genes: DNTS_028714 (A0A553NHG1)
  a 1,2-diacyl-sn-glycero-3-phospho-(1D-myo-inositol-4,5-bisphosphate) + ATP = a 1,2-diacyl-sn-glycero-3-phospho-(1D-myo-inositol-3,4,5-trisphosphate) + ADP + H(+) [RHEA:21292]
  L-seryl-[protein] + ATP = O-phospho-L-seryl-[protein] + ADP + H(+) [RHEA:17989]
  1-octadecanoyl-2-(5Z,8Z,11Z,14Z)-eicosatetraenoyl-sn-glycero-3-phospho-1D-myo-inositol 4,5-bisphosphate + ATP = 1-octadecanoyl-2-(5Z,8Z,11Z,14Z-eicosatetraenoyl)-sn-glycero-3-phospho-(1D-myo-inositol 3,4,5-triphosphate) + ADP + H(+) [RHEA:43396]
  a 1,2-diacyl-sn-glycero-3-phospho-(1D-myo-inositol) + ATP = a 1,2-diacyl-sn-glycero-3-phospho-(1D-myo-inositol-3-phosphate) + ADP + H(+) [RHEA:12709]
  1,2-dioctanoyl-sn-glycero-3-phospho-(1D-myo-inositol-4,5-bisphosphate) + ATP = 1,2-dioctanoyl-sn-glycero-3-phospho-(1D-myo-inositol-3,4,5-trisphosphate) + ADP + H(+) [RHEA:55632]
Member: phosphatidylinositol-4,5-bisphosphate 3-kinase (EC 2.7.1.153). Genes: DNTS_013819 (A0A553PXT6)
  a 1,2-diacyl-sn-glycero-3-phospho-(1D-myo-inositol-4,5-bisphosphate) + ATP = a 1,2-diacyl-sn-glycero-3-phospho-(1D-myo-inositol-3,4,5-trisphosphate) + ADP + H(+) [RHEA:21292]
  1-octadecanoyl-2-(5Z,8Z,11Z,14Z)-eicosatetraenoyl-sn-glycero-3-phospho-1D-myo-inositol 4,5-bisphosphate + ATP = 1-octadecanoyl-2-(5Z,8Z,11Z,14Z-eicosatetraenoyl)-sn-glycero-3-phospho-(1D-myo-inositol 3,4,5-triphosphate) + ADP + H(+) [RHEA:43396]
